# Cobalamin transport and metabolism - Fervidobacterium thailandense
KEGG pathway fthl04980
Organism: Fervidobacterium thailandense (Prokaryotes > Bacteria > Thermotogota > Fervidobacterium)
Genes are placed on KEGG's reference pathway by orthology. The organism may not use every step.
Only part of this genome's gene assignments is listed here.
Class: Organismal Systems > Digestive system

Interactions and regulation (reference wiring, genes placed by orthology)
  Cobamide coenzyme binds meaB.

Genes
  meaB (U0O82_02415): GTPase [K07588; EC 3.6.5.-]
